DUMP biosynthesis in Ameiurus melas

Class: Pyrimidine metabolism. Proteins placed by automatic annotation (unreviewed entries).

Sub-pathway: dUMP from dCTP (dUTP route)
Step 2 of 2: dUTP diphosphatase (EC 3.6.1.23). Genes: AMELA_G00266470 (A0A7J5ZQ50)
  dUTP + H2O = dUMP + diphosphate + H(+) [RHEA:10248]
